MapMan bin: Lipid metabolism > lipid degradation > fatty acid degradation > alternative beta-oxidation > monofunctionial hydroxyacyl-CoA dehydrogenase
Species: Spirodela polyrhiza
Database: MapMan bin assignment (PLAZA 5.0)
Identifier: 5.7.3.3.2
Parent bin: Lipid metabolism > lipid degradation > fatty acid degradation > alternative beta-oxidation

Genes assigned to this bin (1):
- Spipo3G0031300
